1,4-dihydroxy-2-naphthoate biosynthesis in Deinococcus xianganensis

Class: Quinol/quinone metabolism. Proteins placed by automatic annotation (unreviewed entries).

Other members. Genes: menC (GLX28_19955, A0A6I4YN24)
